Dimethylallyl diphosphate biosynthesis in Caballeronia calidae

Class: Isoprenoid biosynthesis. Proteins placed by automatic annotation (unreviewed entries).

Sub-pathway: dimethylallyl diphosphate from (2E)-4-hydroxy-3-methylbutenyl diphosphate
Step 1 of 1: 4-hydroxy-3-methylbut-2-enyl diphosphate reductase (EC 1.17.7.4). Genes: ispH (AWB78_02780, A0A158BKC3)
  isopentenyl diphosphate + 2 oxidized [2Fe-2S]-[ferredoxin] + H2O = (2E)-4-hydroxy-3-methylbut-2-enyl diphosphate + 2 reduced [2Fe-2S]-[ferredoxin] + 2 H(+) [RHEA:24488]
  dimethylallyl diphosphate + 2 oxidized [2Fe-2S]-[ferredoxin] + H2O = (2E)-4-hydroxy-3-methylbut-2-enyl diphosphate + 2 reduced [2Fe-2S]-[ferredoxin] + 2 H(+) [RHEA:24825]
Step 1 of 1: 4-hydroxy-3-methylbut-2-enyl diphosphate reductase (EC 1.17.7.4). Genes: ispH (AWB78_05300, A0A158DKE7)
  dimethylallyl diphosphate + 2 oxidized [2Fe-2S]-[ferredoxin] + H2O = (2E)-4-hydroxy-3-methylbut-2-enyl diphosphate + 2 reduced [2Fe-2S]-[ferredoxin] + 2 H(+) [RHEA:24825]
  isopentenyl diphosphate + 2 oxidized [2Fe-2S]-[ferredoxin] + H2O = (2E)-4-hydroxy-3-methylbut-2-enyl diphosphate + 2 reduced [2Fe-2S]-[ferredoxin] + 2 H(+) [RHEA:24488]
